AGORA2 Clostridium paraputrificum ERR1022469: Fructose and mannose metabolism
Organism: Clostridium paraputrificum ERR1022469
8 reactions and 19 genes.

- D-Fructose 1-phosphate <=> Dihydroxyacetone phosphate + D-Glyceraldehyde in the cytosol. D-Fructose 1-Phosphate D-Glyceraldehyde-3-Phosphate-Lyase (EC 4.1.2.13), encoded by ERR1022469.contigs.RAST.CDS.3162 or ERR1022469.contigs.RAST.CDS.6763.
- ATP + D-Mannose => ADP + H+ + D-Mannose 6-phosphate in the cytosol. Hexokinase (D-Mannose:ATP) (EC 2.7.1.1, 2.7.1.7), no gene assigned.
- D-Mannose 6-phosphate <=> D-Fructose 6-phosphate in the cytosol. Mannose-6-Phosphate Isomerase (EC 5.3.1.8), encoded by ERR1022469.contigs.RAST.CDS.2483 or ERR1022469.contigs.RAST.CDS.6674 or ERR1022469.contigs.RAST.CDS.954 or ERR1022469.contigs.RAST.CDS.2019.
- D-Fructose 6-phosphate + phosphate => Acetyl phosphate + D-Erythrose 4-phosphate + H2O in the cytosol. D-Fructose-6-phosphate D-erythrose-4-phosphate-lyase (EC 4.1.2.22), encoded by ERR1022469.contigs.RAST.CDS.3578.
- D-Mannose 1-phosphate <=> D-Mannose 6-phosphate in the cytosol. Phosphomannomutase (EC 5.4.2.8), encoded by ERR1022469.contigs.RAST.CDS.4684 or ERR1022469.contigs.RAST.CDS.2668.
- ATP + D-Fructose => ADP + D-Fructose 6-phosphate + H+ in the cytosol. Hexokinase (D-Fructose:ATP) (EC 2.7.1.1, 2.7.1.4), encoded by ERR1022469.contigs.RAST.CDS.642 or ERR1022469.contigs.RAST.CDS.1014 or ERR1022469.contigs.RAST.CDS.7222 or ERR1022469.contigs.RAST.CDS.4545.
- GDP + H+ + D-Mannose 1-phosphate => GDP-alpha-D-mannose(2-) + phosphate in the cytosol. Mannose-1-Phosphate Guanylyltransferase (GDP) (EC 2.7.7.22), encoded by ERR1022469.contigs.RAST.CDS.2362 or ERR1022469.contigs.RAST.CDS.5982 or ERR1022469.contigs.RAST.CDS.482 or ERR1022469.contigs.RAST.CDS.928.
- H2O + mannotriose (beta-1,4) <=> D-Galactose + Melibiose in the cytosol. Alpha-galactosidase (EC 3.2.1.22), encoded by ERR1022469.contigs.RAST.CDS.316 or ERR1022469.contigs.RAST.CDS.1255.